Pathway: Fructose and mannose metabolism - Kosmotoga olearia
KEGG pathway kol00051
Organism: Kosmotoga olearia (Prokaryotes > Bacteria > Thermotogota > Kosmotoga)
Genes are placed on KEGG's reference pathway by orthology. The organism may not use every step.
Class: Metabolism > Carbohydrate metabolism

GDP-Man biosynthesis, Fru-6P => GDP-Man (module M01000, partly present):
Step 1: D-Fructose 6-phosphate <=> D-Mannose 6-phosphate. D-Mannose 6-phosphate <=> D-Fructose 6-phosphate (R00772, EC 5.3.1.8). Catalysed by mannose-6-phosphate isomerase: Kole_0030.
Step 2: D-Mannose 6-phosphate <=> D-Mannose 1-phosphate. Reaction R01818. No gene is listed for this step.
Step 3: D-Mannose 1-phosphate => GDP-mannose. GTP + D-Mannose 1-phosphate <=> Diphosphate + GDP-mannose (R00885, EC 2.7.7.13). Catalysed by mannose-1-phosphate guanylyltransferase: Kole_0460; mannose-1-phosphate guanylyltransferase: Kole_1022.

Further reactions:
* D-Fructose => D-Fructose 6-phosphate. ATP + D-Fructose <=> ADP + D-Fructose 6-phosphate (R00760, EC 2.7.1.4). Catalysed by fructokinase: Kole_0610, Kole_1070.
* D-Fructose 6-phosphate => D-Fructose 1,6-bisphosphate. ATP + D-Fructose 6-phosphate <=> ADP + D-Fructose 1,6-bisphosphate (R00756, EC 2.7.1.11). Catalysed by 6-phosphofructokinase 1: Kole_1624; 6-phosphofructokinase 2: Kole_0851; ATP-dependent phosphofructokinase / diphosphate-dependent phosphofructokinase: Kole_1014, Kole_1696.
* D-Fructose 1,6-bisphosphate => D-Fructose 6-phosphate. D-Fructose 1,6-bisphosphate + H2O <=> D-Fructose 6-phosphate + Orthophosphate (R00762, EC 3.1.3.11). Catalysed by fructose-1,6-bisphosphatase II: Kole_0646.
* D-Fructose 6-phosphate <=> D-Fructose 1,6-bisphosphate. Diphosphate + D-Fructose 6-phosphate <=> Orthophosphate + D-Fructose 1,6-bisphosphate (R00764, EC 2.7.1.90). Catalysed by ATP-dependent phosphofructokinase / diphosphate-dependent phosphofructokinase: Kole_1014, Kole_1696.
* D-Fructose 1,6-bisphosphate <=> D-Glyceraldehyde 3-phosphate. D-Fructose 1,6-bisphosphate <=> Glycerone phosphate + D-Glyceraldehyde 3-phosphate (R01068, EC 4.1.2.13). Catalysed by fructose-bisphosphate aldolase, class II: Kole_1652.
* D-Glyceraldehyde 3-phosphate <=> Glycerone phosphate (R01015, EC 5.3.1.1). Catalysed by triosephosphate isomerase (TIM): Kole_2022.
* D-Fructose 1-phosphate <=> Glycerone phosphate + D-Glyceraldehyde (R02568, EC 4.1.2.13). Catalysed by fructose-bisphosphate aldolase, class II: Kole_1652.
* D-Fructose 1-phosphate => D-Fructose 1,6-bisphosphate. ATP + D-Fructose 1-phosphate <=> ADP + D-Fructose 1,6-bisphosphate (R13203, EC 2.7.1.56). Catalysed by 1-phosphofructokinase: Kole_0346.
* D-Sorbitol <=> D-Fructose. D-Sorbitol + NAD+ <=> D-Fructose + NADH + H+ (R00875, EC 1.1.1.14). Catalysed by L-iditol 2-dehydrogenase: Kole_0939.
* L-Fuculose 1-phosphate => (S)-Lactaldehyde + Glycerone phosphate. L-Fuculose 1-phosphate <=> Glycerone phosphate + (S)-Lactaldehyde (R02262, EC 4.1.2.17). Catalysed by L-fuculose-phosphate aldolase: Kole_1643.
* D-Allose 6-phosphate <=> D-Allulose 6-phosphate (R09030, EC 5.3.1.6). Catalysed by ribose 5-phosphate isomerase B: Kole_0020.
